Clusters of the STRING functional association network
Organism: Pan troglodytes

Cytosolic large ribosomal subunit: RPLP2, RPL10L, RPLP1, RPL13, RPL26, RPL23, RPL19, RPL27, RPL36, RPL15, RPL35A, RPL30, RPL8, RPL35, ENSPTRP00000061111, RPS3, LOC470385, RPL26L1, LOC461938, RPL27A, ENSPTRP00000067490, LOC744808, RPL38, RPL8-2, LOC461349, RPL10, RPL3, ENSPTRP00000072308, ENSPTRP00000074456, ENSPTRP00000074973, LOC742934, CK820_G0032862, LOC104001649, RPL28, ENSPTRP00000079427, RPS24, LOC129138230, RACK1, LOC744101, LOC456378, ENSPTRP00000086424, RPL14, RPL18, ENSPTRP00000088607, ENSPTRP00000089084, RPL11, ENSPTRP00000091318, RPL37A, RPL6, LOC743136
Vasopressin-like receptors: OXT, AVP, OXTR, AVPR1B, AVPR2, AVPR1A
Mixed, incl. Neuropeptide binding, and Neuropeptide receptor binding: OPRD1, PMCH, AGRP, HCRT, PPY, MC4R, PDYN, SSTR4, MCHR1, TRH, NPY2R, NPY1R, NPY5R, OTP, HCRTR2, MRAP2, MCHR2, NPY, PNOC, PENK, OPRM1, PYY, NPY4R, POMC, TRHR, MRAP, LEPR, OPRK1, SST, SSTR3, SSTR5, LEP, OPRL1, HCRTR1, SSTR2, SIM1, MC2R, ENSPTRP00000087048, CORT
Neuropeptide binding, and Opioid peptide: OPRD1, PPY, PDYN, SSTR4, NPY2R, NPY1R, NPY5R, NPY, PNOC, PENK, OPRM1, PYY, NPY4R, OPRK1, SST, SSTR3, SSTR5, OPRL1, SSTR2, CORT
Mixed, incl. Somatostatin receptor family, and Pancreatic hormone-like: PPY, SSTR4, NPY2R, NPY1R, NPY5R, NPY, PYY, NPY4R, SST, SSTR3, SSTR5, SSTR2, CORT
Pancreatic hormone-like, and Peptide YY receptor activity: PPY, NPY2R, NPY1R, NPY5R, NPY, PYY, NPY4R
Somatostatin receptor family, and CENP-S protein: SST, SSTR3, SSTR5, SSTR2, CORT
Opioid peptide, and Opioid receptor: OPRD1, PDYN, PNOC, PENK, OPRM1, OPRL1
Mixed, incl. Type 1 melanocortin receptor binding, and Orexin receptor family: PMCH, AGRP, HCRT, MC4R, MCHR1, HCRTR2, MRAP2, MCHR2, POMC, MRAP, LEPR, LEP, HCRTR1, MC2R, ENSPTRP00000087048
Type 1 melanocortin receptor binding, and Melanocortin/ACTH receptor: AGRP, MC4R, POMC, MRAP, LEPR, LEP, MC2R
Mixed, incl. Orexin receptor family, and Melanin-concentrating hormone receptor: PMCH, HCRT, MCHR1, HCRTR2, MCHR2, HCRTR1, ENSPTRP00000087048
Mixed, incl. Tachykinin receptor signaling pathway, and Orexin and neuropeptides FF and QRFP bind to their respective receptors: ENSPTRP00000002048, KISS1, PRLHR, NPFF, TAC4, TACR1, GNRHR, TACR3, QRFPR, NPVF, GNRH1, CHD7, QRFP, ANOS1, NPFFR2, TACR2, GNRH2P, NPFFR1, KISS1R, PRLH, PROK2, PROKR2, TAC1, TAC3, ENSPTRP00000092281
Tachykinin receptor signaling pathway, and Hormone ligand-binding receptors: ENSPTRP00000002048, KISS1, TAC4, TACR1, GNRHR, TACR3, GNRH1, CHD7, ANOS1, TACR2, GNRH2P, KISS1R, PROK2, PROKR2, TAC1, TAC3
Gonadotropin hormone-releasing hormone activity, and Gonadotropin-releasing hormone receptor activity: ENSPTRP00000002048, KISS1, GNRHR, GNRH1, GNRH2P, KISS1R
Tachykinin receptors bind tachykinins: TAC4, TACR1, TACR3, TACR2, TAC1, TAC3
Chaperone cofactor-dependent protein refolding, and DnaJ domain, conserved site: DNAJB4, HSPA14, BAG3, HSPB8, HSPH1, DNAJC3, BAG5, DNAJA4, STUB1, DNAJA2, DNAJC7, DNAJB1, HSPBP1, DNAJB14, HSPA4, BAG2, DNAJC5B, DNAJA1, BAG1, DNAJB5, HSPA13, DNAJC2, HSPA1L, DNAJB8, LOC745166, ENSPTRP00000060619, ENSPTRP00000062406, STIP1, HSPA4L, ENSPTRP00000072593, ENSPTRP00000074035, ENSPTRP00000074124, HSPA8, ENSPTRP00000076385, DNAJB12, HSPA2, LOC100613849, LOC472599, LOC465840, LOC470685, ENSPTRP00000089678, ENSPTRP00000090137, ENSPTRP00000092553, DNAJC5, ENSPTRP00000093626
Neuropeptide FF receptor family, and Orexigenic neuropeptide QRFP receptor binding: NPFF, NPVF, QRFP, NPFFR2, NPFFR1
Galanin receptor activity: GAL, GALR2, GALR1, GALR3, GALP
Class B/2 (Secretin family receptors), and G protein-coupled adenosine receptor activity: PCP4L1, FMO3, ADM, PTH, IAPP, SERPINA12, GLP2R, ADORA2B, RAMP2, GIP, ADCYAP1, UCN, SCTR, FAP, PTH2R, RAMP1, GHRH, ADORA2A, PTH1R, POU1F1, CRHBP, PROP1, GLP1R, VIP, AQP1, RAMP3, VIPR2, CRH, PTHLH, SCT, GCG, UCN3, DRD5, GCGR, GNAS, FBXO46, CALCRL, GIPR, LOC104003639, GHRHR, CALCA, ADM2, CRHR1, CALCR, GHRHR-2, ADCYAP1R1, ADCYAP1R1-2, PTH2, VIPR1, CALCB, CRHR2
Class B/2 (Secretin family receptors): ADM, PTH, IAPP, GLP2R, ADORA2B, RAMP2, GIP, ADCYAP1, UCN, SCTR, FAP, PTH2R, RAMP1, ADORA2A, PTH1R, CRHBP, GLP1R, VIP, RAMP3, VIPR2, CRH, PTHLH, SCT, GCG, UCN3, DRD5, GCGR, GNAS, CALCRL, GIPR, LOC104003639, CALCA, ADM2, CRHR1, CALCR, PTH2, VIPR1, CALCB, CRHR2
Calcitonin-like ligand receptors, and Glucagon-type ligand receptors: ADM, PTH, IAPP, GLP2R, ADORA2B, RAMP2, GIP, ADCYAP1, SCTR, FAP, PTH2R, RAMP1, ADORA2A, PTH1R, GLP1R, VIP, RAMP3, VIPR2, PTHLH, SCT, GCG, DRD5, GCGR, GNAS, CALCRL, GIPR, LOC104003639, CALCA, ADM2, CALCR, PTH2, VIPR1, CALCB
Calcitonin-like ligand receptors, and Glucagon-type ligand receptors: ADM, IAPP, GLP2R, ADORA2B, RAMP2, GIP, ADCYAP1, SCTR, FAP, RAMP1, ADORA2A, GLP1R, VIP, RAMP3, VIPR2, SCT, GCG, DRD5, GCGR, GNAS, CALCRL, GIPR, LOC104003639, CALCA, ADM2, CALCR, VIPR1, CALCB
Glucagon-type ligand receptors: GLP2R, ADORA2B, GIP, ADCYAP1, SCTR, FAP, ADORA2A, GLP1R, VIPR2, SCT, GCG, GCGR, GNAS, GIPR, LOC104003639, VIPR1
Mixed, incl. Glucagon receptor activity, and Glucagon receptor binding: GLP2R, ADORA2B, GIP, FAP, ADORA2A, GLP1R, GCG, GCGR, GNAS, GIPR, LOC104003639
Glucagon receptor binding, and Glucagon receptor activity: GLP2R, GIP, FAP, GLP1R, GCG, GIPR
Chaperone cofactor-dependent protein refolding, and DnaJ domain, conserved site: DNAJB4, HSPA14, BAG3, HSPB8, HSPH1, DNAJC3, BAG5, DNAJA4, STUB1, DNAJA2, DNAJC7, DNAJB1, HSPBP1, DNAJB14, HSPA4, BAG2, DNAJC5B, DNAJA1, BAG1, DNAJB5, HSPA13, DNAJC2, HSPA1L, LOC745166, ENSPTRP00000060619, ENSPTRP00000062406, STIP1, HSPA4L, ENSPTRP00000072593, ENSPTRP00000074124, HSPA8, DNAJB12, HSPA2, LOC100613849, LOC472599, LOC465840, ENSPTRP00000089678, ENSPTRP00000090137, DNAJC5, ENSPTRP00000093626
Mu-type opioid receptor binding, and G protein-coupled adenosine receptor activity: ADORA2B, ADORA2A, GCGR, GNAS, LOC104003639
Chaperone cofactor-dependent protein refolding, and DnaJ homolog subfamily A member 1/2-like: DNAJB4, BAG3, HSPB8, HSPH1, DNAJC3, BAG5, DNAJA4, STUB1, DNAJA2, DNAJC7, DNAJB1, HSPBP1, DNAJB14, HSPA4, BAG2, DNAJA1, BAG1, DNAJB5, HSPA1L, LOC745166, ENSPTRP00000060619, ENSPTRP00000062406, STIP1, HSPA4L, ENSPTRP00000072593, ENSPTRP00000074124, HSPA8, DNAJB12, HSPA2, LOC100613849, LOC472599, ENSPTRP00000089678, DNAJC5, ENSPTRP00000093626
GPCR, family 2, vasoactive intestinal peptide receptor, and Glucagon like hormones: ADCYAP1, SCTR, VIPR2, SCT, VIPR1
Calcitonin-like ligand receptors: ADM, IAPP, RAMP2, RAMP1, RAMP3, CALCRL, CALCA, ADM2, CALCR, CALCB
Amylin receptor signaling pathway: ADM, RAMP2, RAMP3, CALCA, CALCR
Ribosome, and Ribosomal protein S10: RPLP2, RPL10L, RPLP1, RPL26, RPL23, RPL19, RPL27, RPL36, RPL15, RPL35A, RPL8, RPL35, ENSPTRP00000061111, RPS3, LOC470385, RPL26L1, RPL27A, RPL10, RPL3, ENSPTRP00000074456, LOC742934, CK820_G0032862, LOC104001649, RPL28, RPS24, LOC129138230, RACK1, LOC744101, LOC456378, ENSPTRP00000086424, RPL14, RPL18, ENSPTRP00000088607, ENSPTRP00000089084, RPL11, RPL37A
Mixed, incl. Protein refolding, and Adenyl-nucleotide exchange factor activity: DNAJB4, BAG3, HSPB8, HSPH1, DNAJC3, DNAJA4, STUB1, DNAJA2, DNAJB1, HSPBP1, HSPA4, BAG2, DNAJA1, BAG1, DNAJB5, HSPA1L, LOC745166, ENSPTRP00000060619, ENSPTRP00000062406, STIP1, HSPA4L, ENSPTRP00000072593, ENSPTRP00000074124, HSPA8, LOC100613849, LOC472599, ENSPTRP00000089678, DNAJC5, ENSPTRP00000093626
Parathyroid hormone receptor activity, and Parathyroid hormone/parathyroid hormone-related protein: PTH, PTH2R, PTH1R, PTHLH, PTH2
Corticotropin-releasing factor, and GPCR, family 2, corticotropin releasing factor receptor: UCN, CRH, UCN3, CRHR1, CRHR2
Protein refolding, and Adenyl-nucleotide exchange factor activity: DNAJB4, BAG3, HSPB8, HSPH1, DNAJA4, STUB1, DNAJA2, HSPBP1, HSPA4, BAG2, DNAJA1, BAG1, DNAJB5, HSPA1L, LOC745166, ENSPTRP00000060619, ENSPTRP00000062406, STIP1, HSPA4L, ENSPTRP00000072593, ENSPTRP00000074124, HSPA8, ENSPTRP00000089678
Adenyl-nucleotide exchange factor activity, and Chaperone-mediated autophagy: BAG3, HSPB8, HSPH1, STUB1, HSPBP1, HSPA4, BAG2, BAG1, ENSPTRP00000062406, STIP1, HSPA4L, HSPA8
Somatotropin secreting cell development, and Growth hormone-releasing hormone activity: GHRH, POU1F1, PROP1, GHRHR, GHRHR-2
Hormone, and BspA type Leucine rich repeat region (6 copies): INSL5, TSHB, RXFP4, FSHB, GPHA2, RXFP2, RLN3, LHCGR, FSHR, RXFP3, INSL6, INSL4, RLN2, RXFP1, LOC107973292, ENSPTRP00000048563, CK820_G0042350, ENSPTRP00000054347, RLN1, GPHB5, LHB, CGA, JAK3-2, TSHR
Hormone ligand-binding receptors: TSHB, FSHB, GPHA2, LHCGR, FSHR, ENSPTRP00000048563, GPHB5, LHB, CGA, TSHR
